Pathway: Human immunodeficiency virus 1 infection - Meriones unguiculatus (Mongolian gerbil)
KEGG pathway mun05170
Organism: Meriones unguiculatus (Mongolian gerbil) (Eukaryotes > Animals > Mammals > Rodents)
Projected from a reference pathway through KEGG orthologs, so not all of it need apply to this organism.
Class: Human Diseases > Infectious disease: viral

[Interactions and regulation (reference wiring, genes placed by orthology)]
- Fbxw11 group (Fbxw11, Btrc, Skp1, Cul1, Rbx1) inhibits Cd4 by ubiquitination.
- Cxcr4 activates Gnai1 group (Gnai1, Gnai3, Gnai2, Gnao1), Gnaq/Gna11 and Gnb1 group (Gnb1, Gnb2, Gnb3, Gnb4, Gnb5, Gng2, Gng3, Gng4, Gng5, Gng7, Gng8, Gng10, Gng11, Gng14, Gng12, Gng13, Gngt1, Gngt2).
- Cxcr4 indirectly activates Tnf.
- Gnai1 group activates Pik3cb group (Pik3cb, Pik3ca, Pik3cd, Pik3r2, Pik3r1, Pik3r3).
- Pik3cb group activates Ptk2 and Hras group (Hras, Kras, Nras, 110544642 [NRAS]).
- Pik3cb group activates Phosphatidylinositol-3,4,5-trisphosphate.
- Phosphatidylinositol-3,4,5-trisphosphate activates Akt2/Akt1/Akt3.
- Akt2/Akt1/Akt3 inhibits Bad by phosphorylation.
- Akt2/Akt1/Akt3 indirectly activates Mtor and Nfkb1/Rela.
- Mtor activates Rps6kb1/Rps6kb2 by phosphorylation.
- Nfkb1/Rela indirectly activates Fos/Jun.
- Ptk2 activates Ptk2b.
- Ptk2b binds Pxn and Crk/Crkl.
- Hras group activates Raf1.
- Raf1 activates Map2k1/Map2k2 by phosphorylation.
- Map2k1/Map2k2 activates Mapk3/Mapk1 by phosphorylation.
- Gnaq/Gna11 activates Plcg1/Plcg2.
- Plcg1/Plcg2 activates D-myo-Inositol 1,4,5-trisphosphate and Diacylglycerol.
- Diacylglycerol indirectly activates Prkca/Prkcb/Prkcg.
- D-myo-Inositol 1,4,5-trisphosphate activates Itpr1/Itpr2/Itpr3.
- Tnf activates Tnfrsf1b.
- Tnfrsf1b indirectly inhibits Bcl2l1.
- Gnb1 group activates Rac1/Rac2/Rac3.
- Rac1/Rac2/Rac3 activates Pak1 group (Pak1, Pak2, Pak3, Pak4, Pak5, Pak6).
- Pak1 group activates Limk1/Limk2.
- Limk1/Limk2 activates Cfl1/Cfl2.
- 110566894 [CCR5] activates Gnai1 group, Gnaq/Gna11 and Gnb1 group.
- 110566894 [CCR5] indirectly activates Tnf.
- Calcium cation activates Calml4 group (Calml4, Calm3, Calml3, Calm1, Calm2, 110560702 [CALM]) and Prkca/Prkcb/Prkcg.
- Calml4 group binds Ppp3cc group (Ppp3cc, Ppp3cb, Ppp3ca, Ppp3r1, Ppp3r2).
- Ppp3cc group activates Nfatc1 group (Nfatc1, Nfatc2, Nfatc3, Nfatc4) by dephosphorylation.
- Tlr2 activates Myd88.
- Myd88 activates the complex of Irak1 + Irak4.
- The complex of Irak1 + Irak4 activates Traf6.
- Traf6 activates the complex of Map3k7 + Tab1 + Tab2.
- The complex of Map3k7 + Tab1 + Tab2 activates Chuk group (Chuk, Ikbkb, Ikbkg, 110544653 [IKBKA]).
- The complex of Map3k7 + Tab1 + Tab2 indirectly activates Mapk3/Mapk1, Mapk14 group (Mapk14, Mapk13, Mapk12, Mapk11) and Mapk8/Mapk9/Mapk10.
- Mapk14 group activates Fos/Jun.
- Fos/Jun induces expression of Tnf.
- Tlr4 activates Myd88.
- Nfkb1/Rela induces expression of 110543198 [IFNA] group (110543198 [IFNA], 110543200 [IFNA], 110544130 [IFNA], 110544619 [IFNA], 110544870 [IFNA], 132646742 [IFNA], 132646744 [IFNA], 132646745 [IFNA], 132646746 [IFNA], 132646775 [IFNA]), Ifnb1 and Tnf.
- Cgas activates Cyclic GMP-AMP.
- Tbk1 activates Irf3 by phosphorylation.
- Irf3 induces expression of 110543198 [IFNA] group, Ifnb1, 110557822 [APOBEC3], Samhd1, 110558329 [TRIM5]/110558330 [TRIM5] and Bst2.
- Tnf activates Tnfrsf1a.
- Tnfrsf1a activates the complex of Ripk1 + Tradd + Traf5 and the complex of Fadd + Tradd.
- The complex of Fadd + Tradd activates Casp8.
- Casp8 activates Casp3 and Bid.
- Bid activates Bax and Bak1.
- Bak1 activates 110545164 [CYC] group (110545164 [CYC], 110549868 [CYC], 110552819 [CYC], 110555979 [CYC], 110559601 [CYC], 110563439 [CYC]).
- 110545164 [CYC] group activates Casp9.
- Casp9 activates Casp3.
- Bax activates 110545164 [CYC] group.
- The complex of Ripk1 + Tradd + Traf5 + Traf2 activates Chuk group, Map2k3/Map2k6 and Map2k7.
- Map2k7 activates Mapk8/Mapk9/Mapk10 by phosphorylation.
- Mapk8/Mapk9/Mapk10 activates Fos/Jun.
- Map2k3/Map2k6 activates Mapk14 group by phosphorylation.
- Faslg activates Fas.
- Fas activates the complex of Fadd + Tradd.
- Bad inhibits Bcl2.
- Bcl2 inhibits Bax and Bak1.
- The complex of Cul4b/Cul4a + Ddb1 + Dcaf1 indirectly activates Atm/Atr.
- Atm/Atr activates Chek1 by phosphorylation.
- Chek1 activates Wee1/Wee2 by phosphorylation.
- Chek1 inhibits Cdc25c by phosphorylation.
- Cdc25c activates Cdk1 by dephosphorylation.
- Wee1/Wee2 inhibits Cdk1 by phosphorylation.
- Cd247 group (Cd247, 110549111 [CD3E], 110549119 [CD3G], 110549118 [CD3D]) indirectly inhibits Faslg.
- The complex of Tap1/Tap2 + Tapbp binds the complex of Pdia3 + Calr/110563573 [CALR].
- The complex of Pdia3 + Calr/110563573 [CALR] binds 110543095 [MHC1] group (110543095 [MHC1], 110543171 [MHC1], 110543428 [MHC1], 110544579 [MHC1], 110557135 [MHC1], 110557144 [MHC1], 110557146 [MHC1], 110562341 [MHC1], 110563045 [MHC1], 110563046 [MHC1], 110563052 [MHC1], 132648276 [MHC1], 132648299 [MHC1]).
- 110543095 [MHC1] group binds B2m.
- 110543095 [MHC1] group changes state to 110543095 [MHC1] group.
- 110543095 [MHC1] group binds Ap1b1 group (Ap1b1, Ap1g1, Ap1g2, Ap1m2, Ap1m1, Ap1s1, Ap1s3).
- The complex of Elob + Cul5 + Eloc/110539644 [ELOC] + Rnf7 activates 110557822 [APOBEC3] by ubiquitination.

[Genes]
- Pik3cb (110548394): phosphatidylinositol 4,5-bisphosphate 3-kinase catalytic subunit beta isoform isoform X1 [K00922; EC 2.7.1.153]
- Pik3ca (110556252): phosphatidylinositol 4,5-bisphosphate 3-kinase catalytic subunit alpha isoform [K00922; EC 2.7.1.153]
- Pik3cd (110565112): phosphatidylinositol 4,5-bisphosphate 3-kinase catalytic subunit delta isoform isoform X1 [K00922; EC 2.7.1.153]
- Plcg1 (110552794): 1-phosphatidylinositol 4,5-bisphosphate phosphodiesterase gamma-1 isoform X1 [K01116; EC 3.1.4.11]
- Cdk1 (110555373): cyclin-dependent kinase 1 [K02087; EC 2.7.11.22, 2.7.11.23]
- Bad (110551603): bcl2-associated agonist of cell death isoform X1 [K02158]
- Bax (110560658): apoptosis regulator BAX isoform X1 [K02159]
- Bcl2 (110557800): apoptosis regulator Bcl-2 [K02161]
- Calml4 (110550527): calmodulin-like protein 4 isoform X1 [K02183]
- Calm3 (110552646): calmodulin-3 [K02183]
- Calml3 (110560701): calmodulin-like protein 3 [K02183]
- 110560702: calmodulin-4-like [K02183]
- Calm1 (110561484): calmodulin-1 [K02183]
- Calm2 (110562918): calmodulin-2 [K02183]
- Casp3 (132653623): caspase-3 isoform X1 [K02187; EC 3.4.22.56]
- Chek1 (110549439): serine/threonine-protein kinase Chk1 isoform X1 [K02216; EC 2.7.11.1]
- Fadd (110546885): FAS-associated death domain protein [K02373]
- Nfkb1 (110558602): nuclear factor NF-kappa-B p105 subunit isoform X2 [K02580]
- Pik3r2 (110549145): phosphatidylinositol 3-kinase regulatory subunit beta [K02649]
- Pik3r1 (110553683): phosphatidylinositol 3-kinase regulatory subunit alpha isoform X1 [K02649]
- Pik3r3 (110563512): phosphatidylinositol 3-kinase regulatory subunit gamma isoform X1 [K02649]
- Prkca (110555335): protein kinase C alpha type [K02677; EC 2.7.11.13]
- Hras (110553931): GTPase HRas isoform X1 [K02833]
- Ripk1 (110561376): receptor-interacting serine/threonine-protein kinase 1 isoform X1 [K02861; EC 2.7.11.1]
- Skp1 (110549633): S-phase kinase-associated protein 1 isoform X2 [K03094]
- Tnf (110560136): LOW QUALITY PROTEIN: tumor necrosis factor [K03156]
- Tnfrsf1a (110548604): tumor necrosis factor receptor superfamily member 1A [K03158]
- Tradd (110545551): tumor necrosis factor receptor type 1-associated DEATH domain protein [K03171]
- Traf2 (110557003): TNF receptor-associated factor 2 isoform X1 [K03173; EC 2.3.2.27]
- Traf6 (110557497): TNF receptor-associated factor 6 [K03175; EC 2.3.2.27]
- Cul1 (110547501): cullin-1 [K03347]
- Fbxw11 (110547815): F-box/WD repeat-containing protein 11 isoform X5 [K03362]
- Btrc (110556200): F-box/WD repeat-containing protein 1A isoform X4 [K03362]
- Rbx1 (110550435): E3 ubiquitin-protein ligase RBX1 [K03868; EC 2.3.2.32]
- 110539644: elongin-C-like [K03872]
- Eloc (110557616): elongin-C [K03872]
- Elob (110545975): elongin-B [K03873]
- 110566894: C-C chemokine receptor type 5 [K04180]
- Cxcr4 (110555409): C-X-C chemokine receptor type 4 [K04189]
- Gng14 (110545821): putative guanine nucleotide-binding protein G(I)/G(S)/G(O) subunit gamma-14 [K04347]
- Gng12 (110558424): guanine nucleotide-binding protein G(I)/G(S)/G(O) subunit gamma-12 [K04347]
- Ppp3cc (110551668): serine/threonine-protein phosphatase 2B catalytic subunit gamma isoform isoform X2 [K04348; EC 3.1.3.16]
- Ppp3cb (110551992): serine/threonine-protein phosphatase 2B catalytic subunit beta isoform isoform X4 [K04348; EC 3.1.3.16]
- Ppp3ca (110555973): protein phosphatase 3 catalytic subunit alpha isoform X1 [K04348; EC 3.1.3.16]
- Raf1 (110550814): RAF proto-oncogene serine/threonine-protein kinase isoform X2 [K04366; EC 2.7.11.1]
- Map2k1 (110559000): dual specificity mitogen-activated protein kinase kinase 1 [K04368; EC 2.7.12.2]
- Map2k2 (110555605): dual specificity mitogen-activated protein kinase kinase 2 isoform X1 [K04369; EC 2.7.12.2]
- Mapk3 (110547978): mitogen-activated protein kinase 3 [K04371; EC 2.7.11.24]
- Mapk1 (110553796): mitogen-activated protein kinase 1 isoform X2 [K04371; EC 2.7.11.24]
- Fos (110546962): protein c-Fos [K04379]
- Faslg (110556827): tumor necrosis factor ligand superfamily member 6 [K04389]
- Fas (110561521): tumor necrosis factor receptor superfamily member 6 isoform X1 [K04390]
- Rac1 (110557417): ras-related C3 botulinum toxin substrate 1 isoform X1 [K04392]
- Casp8 (110557662): caspase-8 isoform X1 [K04398; EC 3.4.22.61]
- Casp9 (110545060): caspase-9 isoform X1 [K04399; EC 3.4.22.62]
- Tab1 (110557813): TGF-beta-activated kinase 1 and MAP3K7-binding protein 1 [K04403]
- Tab2 (110540621): TGF-beta-activated kinase 1 and MAP3K7-binding protein 2 isoform X1 [K04404]
- Pak1 (110547315): serine/threonine-protein kinase PAK 1 [K04409; EC 2.7.11.1]
- Pak2 (110553293): serine/threonine-protein kinase PAK 2 [K04410; EC 2.7.11.1]
- Map3k7 (110565808): mitogen-activated protein kinase kinase kinase 7 isoform X1 [K04427; EC 2.7.11.25]
- Map2k7 (132650544): LOW QUALITY PROTEIN: dual specificity mitogen-activated protein kinase kinase 7 [K04431; EC 2.7.12.2]
- Map2k3 (110561677): dual specificity mitogen-activated protein kinase kinase 3 isoform X2 [K04432; EC 2.7.12.2]
- Map2k6 (110563015): dual specificity mitogen-activated protein kinase kinase 6 isoform X1 [K04433; EC 2.7.12.2]
- Crk (110547367): adapter molecule crk isoform X1 [K04438]
- Crkl (110559213): crk-like protein [K04438]
- Mapk8 (110552285): mitogen-activated protein kinase 8 isoform X1 [K04440; EC 2.7.11.24]
- Mapk9 (110557386): mitogen-activated protein kinase 9 isoform X1 [K04440; EC 2.7.11.24]
- Mapk10 (110562875): mitogen-activated protein kinase 10 isoform X1 [K04440; EC 2.7.11.24]
- Mapk14 (110546562): mitogen-activated protein kinase 14 isoform X1 [K04441; EC 2.7.11.24]
- Mapk13 (110546585): mitogen-activated protein kinase 13 [K04441; EC 2.7.11.24]
- Mapk12 (110549673): mitogen-activated protein kinase 12 [K04441; EC 2.7.11.24]
- Mapk11 (110549680): mitogen-activated protein kinase 11 isoform X1 [K04441; EC 2.7.11.24]
- Nfatc1 (110550273): nuclear factor of activated T-cells, cytoplasmic 1 isoform X1 [K04446]
- Jun (110559727): transcription factor Jun [K04448]
- Akt2 (110556719): RAC-beta serine/threonine-protein kinase isoform X1 [K04456; EC 2.7.11.1]
- Akt1 (110558966): RAC-alpha serine/threonine-protein kinase [K04456; EC 2.7.11.1]
- Akt3 (110564898): RAC-gamma serine/threonine-protein kinase isoform X1 [K04456; EC 2.7.11.1]
- 110544653: LOW QUALITY PROTEIN: inhibitor of nuclear factor kappa-B kinase subunit alpha-like [K04467; EC 2.7.11.10]
- Chuk (110552966): inhibitor of nuclear factor kappa-B kinase subunit alpha isoform X1 [K04467; EC 2.7.11.10]
- Gnao1 (110561150): guanine nucleotide-binding protein G(o) subunit alpha isoform X1 [K04534]
- Gnb1 (110559917): guanine nucleotide-binding protein G(I)/G(S)/G(T) subunit beta-1 [K04536]
- Gnb2 (110556769): guanine nucleotide-binding protein G(I)/G(S)/G(T) subunit beta-2 [K04537]
- Gnb4 (110556251): guanine nucleotide-binding protein subunit beta-4 [K04538]
- Gnb5 (110545481): guanine nucleotide-binding protein subunit beta-5 [K04539]
- Gng3 (110557460): guanine nucleotide-binding protein G(I)/G(S)/G(O) subunit gamma-3 [K04540]
- Gng4 (110558140): guanine nucleotide-binding protein G(I)/G(S)/G(O) subunit gamma-4 [K04541]
- Gng5 (110540240): guanine nucleotide-binding protein G(I)/G(S)/G(O) subunit gamma-5 [K04542]
- Gng7 (110555606): guanine nucleotide-binding protein G(I)/G(S)/G(O) subunit gamma-7 [K04543]
- Gng8 (110552633): guanine nucleotide-binding protein G(I)/G(S)/G(O) subunit gamma-8 [K04544]
- Gng10 (110557441): guanine nucleotide-binding protein G(I)/G(S)/G(O) subunit gamma-10 [K04545]
- Gng11 (110565823): guanine nucleotide-binding protein G(I)/G(S)/G(O) subunit gamma-11 [K04546]
- Gng13 (110548730): guanine nucleotide-binding protein G(I)/G(S)/G(O) subunit gamma-13 [K04547]
- Gngt1 (110565822): guanine nucleotide-binding protein G(T) subunit gamma-T1 isoform X1 [K04548]
- Gngt2 (110553430): guanine nucleotide-binding protein G(I)/G(S)/G(O) subunit gamma-T2 [K04549]
- Bcl2l1 (110550083): bcl-2-like protein 1 isoform X1 [K04570]
- Gnai1 (110539607): guanine nucleotide-binding protein G(i) subunit alpha-1 [K04630]
- Gnai3 (110545517): guanine nucleotide-binding protein G(i) subunit alpha-3 [K04630]
- Gnai2 (110564775): guanine nucleotide-binding protein G(i) subunit alpha-2 [K04630]
- Gnaq (110562511): guanine nucleotide-binding protein G(q) subunit alpha [K04634]
- Gna11 (110548534): guanine nucleotide-binding protein subunit alpha-11 [K04635]
- Rps6kb1 (110553742): ribosomal protein S6 kinase beta-1 isoform X1 [K04688; EC 2.7.11.1]
- Rps6kb2 (110560360): ribosomal protein S6 kinase beta-2 isoform X1 [K04688; EC 2.7.11.1]
- Bid (110546065): BH3-interacting domain death agonist isoform X2 [K04726]
- Atm (110549468): serine-protein kinase ATM isoform X1 [K04728; EC 2.7.11.1]
- Myd88 (110555059): myeloid differentiation primary response protein MyD88 isoform X1 [K04729]
- Irak1 (110566945): interleukin-1 receptor-associated kinase 1 isoform X1 [K04730; EC 2.7.11.1]
- Irak4 (110563636): interleukin-1 receptor-associated kinase 4 isoform X1 [K04733; EC 2.7.11.1]
- Nfkbia (110562401): NF-kappa-B inhibitor alpha [K04734]
- Rela (110549347): transcription factor p65 isoform X1 [K04735]
- Itpr1 (110552142): inositol 1,4,5-trisphosphate receptor type 1 [K04958]
- Itpr2 (110558908): inositol 1,4,5-trisphosphate receptor type 2 isoform X1 [K04959]
- Itpr3 (110543748): inositol 1,4,5-trisphosphate receptor type 3 [K04960]
- Tnfrsf1b (110555750): tumor necrosis factor receptor superfamily member 1B isoform X1 [K05141]
- Tbk1 (110549049): serine/threonine-protein kinase TBK1 [K05410; EC 2.7.11.10]
- Irf3 (110546826): interferon regulatory factor 3 isoform X1 [K05411]
- 110543198: interferon alpha [K05414]
- 110543200: interferon alpha [K05414]
- 110544130: interferon alpha [K05414]
- 110544619: interferon alpha [K05414]
- 110544870: interferon alpha-2-like [K05414]
- 132646742: interferon alpha [K05414]
- 132646744: interferon alpha [K05414]
- 132646745: interferon alpha [K05414]
- 132646746: interferon alpha [K05414]
- 132646775: interferon alpha [K05414]
- Ifnb1 (110541303): interferon beta [K05415]
- Tap1 (110543126): antigen peptide transporter 1 isoform X1 [K05653; EC 7.4.2.14]
- Tap2 (110543246): antigen peptide transporter 2 [K05654; EC 7.4.2.14]
- Ptk2 (110542391): focal adhesion kinase 1 isoform X4 [K05725; EC 2.7.10.2]
- Pak3 (110541384): serine/threonine-protein kinase PAK 3 isoform X1 [K05733; EC 2.7.11.1]
- Pak4 (110552542): serine/threonine-protein kinase PAK 4 [K05734; EC 2.7.11.1]
- Pak6 (110550597): serine/threonine-protein kinase PAK 6 [K05735; EC 2.7.11.1]
- Pak5 (110540522): serine/threonine-protein kinase PAK 5 [K05736; EC 2.7.11.1]
- Limk1 (110554207): LIM domain kinase 1 isoform X1 [K05743; EC 2.7.11.1]
- Limk2 (110557623): LIM domain kinase 2 isoform X1 [K05744; EC 2.7.11.1]
- Pxn (110545583): paxillin isoform X1 [K05760]
- Cfl1 (110549326): cofilin-1 [K05765]
- Cfl2 (110559680): cofilin-2 isoform X2 [K05765]
- Plcg2 (110550263): 1-phosphatidylinositol 4,5-bisphosphate phosphodiesterase gamma-2 [K05859; EC 3.1.4.11]
- Cdc25c (110558466): M-phase inducer phosphatase 3 isoform X1 [K05867; EC 3.1.3.48]
- Ccnb1 (110566170): G2/mitotic-specific cyclin-B1 [K05868]
- Ptk2b (110559230): protein-tyrosine kinase 2-beta isoform X1 [K05871; EC 2.7.10.2]
- Ppp3r1 (110558957): calcineurin subunit B type 1 [K06268]
- Ppp3r2 (110561325): calcineurin subunit B type 2 [K06268]
- 110549118: T-cell surface glycoprotein CD3 delta chain [K06450]
- 110549111: T-cell surface glycoprotein CD3 epsilon chain [K06451]
- 110549119: T-cell surface glycoprotein CD3 gamma chain [K06452]
- Cd247 (110562425): T-cell surface glycoprotein CD3 zeta chain isoform X1 [K06453]
- Cd4 (110548574): T-cell surface glycoprotein CD4 isoform X1 [K06454]
- Wee1 (110548200): wee1-like protein kinase isoform X1 [K06632; EC 2.7.11.1]
- Wee2 (110564076): wee1-like protein kinase 2 [K06632; EC 2.7.11.1]
- Atr (110539931): serine/threonine-protein kinase ATR [K06640; EC 2.7.11.1]
- Bst2 (110540808): bone marrow stromal antigen 2 [K06731]
- 110543095: MHC class I antigen [K06751]
- 110543171: MHC class I antigen [K06751]
- 110543428: MHC class I antigen [K06751]
- 110544579: MHC class I antigen [K06751]
- 110557135: MHC class I antigen [K06751]
- 110557144: MHC class I antigen [K06751]
- 110557146: MHC class I antigen [K06751]
- 110562341: MHC class I antigen [K06751]
- 110563045: MHC class I antigen [K06751]
- 110563046: MHC class I antigen [K06751]
- 110563052: MHC class I antigen [K06751]
- 132648276: MHC class I antigen [K06751]
- 132648299: MHC class I antigen [K06751]
- Mtor (110548161): serine/threonine-protein kinase mTOR [K07203; EC 2.7.11.1]
- Ikbkb (110556613): inhibitor of nuclear factor kappa-B kinase subunit beta isoform X1 [K07209; EC 2.7.11.10]
- Ikbkg (110562528): NF-kappa-B essential modulator isoform X3 [K07210]
- Gnb3 (110548560): guanine nucleotide-binding protein G(I)/G(S)/G(T) subunit beta-3 [K07825]
- Gng2 (110557636): guanine nucleotide-binding protein G(I)/G(S)/G(O) subunit gamma-2 isoform X1 [K07826]
- Kras (110558913): GTPase KRas isoform X1 [K07827]
- 110544642: GTPase NRas [K07828]
- Nras (110544765): GTPase NRas [K07828]
- Rac2 (110548466): ras-related C3 botulinum toxin substrate 2 [K07860]
- Rac3 (110548820): ras-related C3 botulinum toxin substrate 3 [K07861]
- B2m (110553258): beta-2-microglobulin [K08055]
- Pdia3 (110556211): protein disulfide-isomerase A3 [K08056; EC 5.3.4.1]
- Calr (110545829): calreticulin [K08057]
- 110563573: calreticulin-like [K08057]
- Tapbp (110543537): tapasin [K08058]
- 110545164: cytochrome c [K08738]
- 110549868: cytochrome c [K08738]
- 110552819: cytochrome c [K08738]
- 110555979: cytochrome c [K08738]
- 110559601: cytochrome c [K08738]
- 110563439: cytochrome c [K08738]
- Traf5 (110566223): TNF receptor-associated factor 5 isoform X1 [K09849]
- Tlr2 (110541773): toll-like receptor 2 [K10159]
- Tlr4 (110565332): toll-like receptor 4 [K10160]
- Cul4b (110539746): cullin-4B isoform X1 [K10609]
- Cul4a (110559734): cullin-4A isoform X1 [K10609]
- Ddb1 (110548072): DNA damage-binding protein 1 isoform X2 [K10610]
- Rnf7 (110555295): RING-box protein 2 isoform X1 [K10611]
- Cul5 (110549467): cullin-5 [K10612]
- 110558329: tripartite motif-containing protein 30A-like [K10648; EC 2.3.2.27]
- 110558330: tripartite motif-containing protein 12A-like [K10648; EC 2.3.2.27]
- Dcaf1 (110560888): DDB1- and CUL4-associated factor 1 isoform X1 [K11789; EC 2.7.11.1]
- Ap1g1 (110565669): AP-1 complex subunit gamma-1 isoform X1 [K12391]
- Ap1g2 (110566647): AP-1 complex subunit gamma-like 2 isoform X1 [K12391]
- Ap1b1 (110546107): AP-1 complex subunit beta-1 isoform X1 [K12392]
- Ap1m2 (110555780): AP-1 complex subunit mu-2 isoform X1 [K12393]
- Ap1m1 (110558736): AP-1 complex subunit mu-1 isoform X1 [K12393]
- Ap1s1 (110566256): AP-1 complex subunit sigma-1A isoform X1 [K12394]
- Ap1s3 (110552879): AP-1 complex subunit sigma-3 [K12395]
- Bak1 (110543676): bcl-2 homologous antagonist/killer isoform X1 [K14021]
- Nfatc2 (110547352): nuclear factor of activated T-cells, cytoplasmic 2 isoform X1 [K17332]
- Nfatc3 (110545902): nuclear factor of activated T-cells, cytoplasmic 3 isoform X1 [K17333]
- Nfatc4 (110543951): nuclear factor of activated T-cells, cytoplasmic 4 isoform X1 [K17334]
- Cgas (110560519): cyclic GMP-AMP synthase [K17834; EC 2.7.7.86]
- 110557822: DNA dC->dU-editing enzyme APOBEC-3-like isoform X1 [K18750; EC 3.5.4.-]
- Prkcb (110559612): protein kinase C beta type isoform X1 [K19662; EC 2.7.11.13]
- Prkcg (110556016): protein kinase C gamma type [K19663; EC 2.7.11.13]
- Ccnb2 (110560855): G2/mitotic-specific cyclin-B2 isoform X1 [K21770]
- Ccnb3 (110542979): LOW QUALITY PROTEIN: G2/mitotic-specific cyclin-B3 [K21771]
- Samhd1 (110566293): deoxynucleoside triphosphate triphosphohydrolase SAMHD1 [K22544; EC 3.1.5.-]
- Tapbpl (110548564): tapasin-related protein [K28445]
